Glycerophospholipid metabolism in Vibrio hepatarius

Class: Membrane lipid metabolism. Proteins placed by automatic annotation (unreviewed entries).

Member: glycerol-3-phosphate dehydrogenase [NAD(P)(+)] (EC 1.1.1.94); glycerol-3-phosphate dehydrogenase (NAD(+)) (EC 1.1.1.8). Genes: gpsA (AKJ31_16425, A0A0M0HY60)
  sn-glycerol 3-phosphate + NAD(+) = dihydroxyacetone phosphate + NADH + H(+) [RHEA:11092]
  sn-glycerol 3-phosphate + NADP(+) = dihydroxyacetone phosphate + NADPH + H(+) [RHEA:11096]
